S-methyl-5-thio-α-D-ribose 1-phosphate degradation I

Organism: Zea mays CML333
Source: MaizeGDB_E2P2_CML333 E2P2 pathway table (computationally predicted pathway/genome database)

Identifier: PWY-4361
Pathway class: S-methyl-5-thio-α-D-ribose 1-phosphate Degradation
Part of: L-methionine salvage cycle II (plants)
Linked pathways: S-methyl-5-thio-α-D-ribose 1-phosphate -> S-methyl-5'-thioadenosine degradation II; L-methionine -> S-adenosyl-L-methionine biosynthesis

Summary (from the reference record of this pathway):
General Background Polyamines, organic molecules with multiple amino groups, are critical for proper regulation of the cell cycle, and are synthesized in large amounts in rapidly growing cells. During polyamine synthesis L-methionine is consumed through the utilization of S-adenosyl-L-methionine (SAM), in a reaction that releases S-methyl-5'-thioadenosine (MTA) (see the pathway spermidine biosynthesis I for an example). MTA is a strong inhibitor of polyamine biosynthesis and transmethylation reactions, and its concentration is tightly regulated. This control is achieved through the methionine salvage I (bacteria and plants) pathway, where MTA is recycled through a series of reactions that convert its 5-methylthio-D-ribose moiety to L-methionine. About This Pathway The methionine salvage pathway is found in a wide variety of organisms, including bacteria, protozoa, plants and mammals. It has been partially characterized for a number of organisms, including rat [PMID 7852397, 7068632, 7007366], plants, yeast [PMID 3906034], bacteria and protozal parasites [PMID 8585735, 11443076]. The best characterized pathway is from the Gram-negative bacterium Klebsiella pneumoniae [PMID 8694776, 11371200, 9880484, 7852397, 8227039]. However, the initial steps of the methionine salvage pathway, between S-methyl-5'-thioadenosine (MTA) and 5-methylthioribulose-1-phosphate (MTRP), are different between microorganisms (such as the bacteria Klebsiella pneumoniae [PMID 8694776] and Bacillus subtilis [PMID 12022921]), protozoa (such as Giardia intestinalis and Plasmodium falciparum [PMID 2854458]) and mammalian cells. This pathway shows the methionine salvage pathway utilized by most bacteria. In all cases, MTRP is subsequently recycled to L-methionine by the same route. This metabolic differences in the first step of the pathway are being exploited for developing new drugs targeted against pathogenic microorganisms that utilize the MTA nucleosidase-MTR kinase pathway [PMID 2854458, 2153115, 1929327]. MTRP is coverted to 5-(methylthio)-2,3-dioxopentyl phosphate by the extraction of a water molecule, and the later is converted to 1,2-dihydroxy-5-(methylthio)pent-1-en-3-one by the enzyme 2,3-diketo-5-methylthiopentyl-1-phosphate enolase, which at least in some strains, such as Bacillus subtilis, is a member of the RubisCO protein family [PMID 17352497]. 1,2-dihydroxy-5-(methylthio)pent-1-en-3-one can be oxidized to 2-oxo-4-methylthiobutanoate (KMTB) non-enzymatically in the presence of air [PMID 7852397]. However, in the cell this reaction is catalyzed by the enzyme acireductone dioxygenase [Ni(II)-requiring] [PMID 11371200, 9880484]. It is yet unknown whether the non-enzymatic reaction occurs in vivo [PMID 7852397]. 1,2-dihydroxy-5-(methylthio)pent-1-en-3-one can also be oxidized to formate and 3-S-methylmercaptopropionate, which is a shunt of the methionine salvage pathway (see methylthiopropionate biosynthesis) [PMID 11371200, 9880484, 7852397]. Interestingly, the two reactions are catalyzed by enzymes that share a common polypeptide sequence and differ only in the metal ion present. The Fe-ARD enzyme catalyzes the conversion to 2-oxo-4-methylthiobutanoate, while the Ni-ARD enzyme produces 3-S-methylmercaptopropionate [PMID 12022880]. The purpose of this off-pathway reaction is yet unknown; it may, however, provide a mechanism for regulating L-methionine levels in vivo [PMID 11371200]. This Pathway in Plants: In plants, this methionine recycling pathway is known as the MTA or Yang Cycle. While studying the production of ethylene in apple fruit tissue, Baur and Yang noted that, although methionine was in quantities sufficient for the production of ethylene only for a few hours, ethylene was being produced for months. Since no volatile sulfur was detected, it was postulated that it was recycled to replenish the methionine pool. It was later shown that the methylthio group of MTA was recycled to methionine via 5'-methylthioribose (MTR) and 5'-methylthioribose-1-phosphate (MTR-1-P). It was initially thought that this methylthio group was transferred to a four carbon acceptor molecule such as homoserine to regenerate methionine. Later studies however showed that in plants, like in yeast cells, rat liver and bacterial extracts, the ribose moiety of MTA was also incorporated into the 2-aminobutyrate moiety of methionine. In animals, MTA is also recycled to methionine but not through the production of MTR. Instead, MTA is phosphorolytically cleaved by MTA phosphorylase (EC 2.4.2.28) to yield MTR-1-P. Although the participation of α-keto-γ-methylthiobutyric acid (KMB) as an intermediate in the Yang Cycle has been demonstrated in avocado extracts, little is known of the exact nature of the intermediates involved in the rest of the cycle. Key Notes on the plant Enzymes: Few enzymes have been characterized in plants for this pathway, and even fewer have been characterized with nucleic and/or protein sequences. The section of the pathway from SAM to MTR is fairly well characterized with enzymes purified from several species: methionine-adenosyltransferases (SAM), ACC synthases, MTA nucleosidases and MTR kinases. The latter part of the pathway, leading to the formation of KMB, has proven elusive. The conversion of KMB to methionine appears to occur rapidly as KMB does not seem to accumulate in plants. Recently, an enzyme from rice catalyzing the Fe2+-acireductone dioxygenase step (EC 1.13.11.54) has been isolated. This enzyme appears to have a preference for Fe2+ rather than Ni2+ suggesting the enzyme might be involved mostly in the methionine salvage I (bacteria and plants) rather than the shunt pathway producing the cytotoxic compound 3-S-methylthiopropionate (methylthiopropionate biosynthesis) [PMID 16297065]. Review: [PMID 19946895]

Reactions in order:
1. S-methyl-5-thio-α-D-ribose 1-phosphate => 5-(methylsulfanyl)-ribulose 1-phosphate (EC 5.3.1.23; 5.3.1.23-RXN)
   enzyme: S-methyl-5-thioribose-1-phosphate isomerase, encoded by Zm00026ab169890
2. 5-(methylsulfanyl)-ribulose 1-phosphate => 5-(methylsulfanyl)-2,3-dioxopentyl 1-phosphate + H2O (EC 4.2.1.109; R145-RXN)
   enzyme: methylthioribulose 1-phosphate dehydratase, encoded by Zm00026ab127420, Zm00026ab171310
3. 5-(methylsulfanyl)-2,3-dioxopentyl 1-phosphate => H+ + 2-hydroxy-5-(methylsulfanyl)-3-oxopent-1-enyl 1-phosphate (EC 5.3.2.5; R82-RXN)
   no enzyme is linked to this step in the database
4. 2-hydroxy-5-(methylsulfanyl)-3-oxopent-1-enyl 1-phosphate + H2O => 1,2-dihydroxy-5-(methylsulfanyl)pent-1-en-3-one + phosphate (EC 3.1.3.87; R83-RXN)
   no enzyme is linked to this step in the database
5. 1,2-dihydroxy-5-(methylsulfanyl)pent-1-en-3-one + dioxygen => H+ + 4-(methylsulfanyl)-2-oxobutanoate + formate (EC 1.13.11.54; R147-RXN)
   enzyme: acireductone dioxygenase (Fe(2+)-requiring), encoded by Zm00026ab004790, Zm00026ab037270, Zm00026ab047890, Zm00026ab133000, Zm00026ab133750, Zm00026ab237650, Zm00026ab388730
6. 2-oxoglutaramate + L-methionine <=> L-glutamine + 4-(methylsulfanyl)-2-oxobutanoate (EC 2.6.1; RXN-15650)
   no enzyme is linked to this step in the database
7. 2-oxoglutaramate + H2O => 2-oxoglutarate + ammonium (EC 3.5.1.3, 3.5.1.111; RXN-13072)
   enzyme: omega-amidase, encoded by Zm00026ab005930, Zm00026ab404140

Genes (12): Zm00026ab169890, Zm00026ab127420, Zm00026ab171310, Zm00026ab004790, Zm00026ab037270, Zm00026ab047890, Zm00026ab133000, Zm00026ab133750, Zm00026ab237650, Zm00026ab388730, Zm00026ab005930, Zm00026ab404140
